Aromatic amino acid biosynthesis in Exiguobacterium sibiricum 255-15

Genome GCF_000019905.1 (Bacilli); 15 of 23 orthologous groups present.

- AroGA, 3-deoxy-D-arabino-heptulosonate 7-phosphate (DAHP) synthase (COG2876; EC 2.5.1.54): EXIG_RS11445 (WP_012371112.1, 361 aa)
  D-erythrose 4-phosphate + phosphoenolpyruvate + H2O = 7-phospho-2-dehydro-3-deoxy-D-arabino-heptonate + phosphate
- AroB, 3-dehydroquinate synthetase (COG0337; EC 4.2.3.4): EXIG_RS09215 (WP_012370664.1, 352 aa)
  7-phospho-2-dehydro-3-deoxy-D-arabino-heptonate = 3-dehydroquinate + phosphate
- AroQ, 3-dehydroquinate dehydratase (COG0757; EC 4.2.1.10): EXIG_RS04825 (WP_012369802.1, 140 aa)
  3-dehydroquinate = 3-dehydroshikimate + H2O
- AroE, Shikimate 5-dehydrogenase (COG0169; EC 1.1.1.25): EXIG_RS04155 (WP_012369670.1, 261 aa)
  shikimate + NADP(+) = 3-dehydroshikimate + NADPH + H(+)
- AroK, Shikimate kinase (COG0703; EC 2.7.1.71): EXIG_RS04770 (WP_012369791.1, 160 aa), EXIG_RS07960 (WP_012370416.1, 174 aa)
  shikimate + ATP = 3-phosphoshikimate + ADP + H(+)
- AroA, 5-enolpyruvylshikimate-3-phosphate synthase (COG0128; EC 2.5.1.19): EXIG_RS09210 (WP_012370663.1, 417 aa)
  3-phosphoshikimate + phosphoenolpyruvate = 5-O-(1-carboxyvinyl)-3-phosphoshikimate + phosphate
- AroC, Chorismate synthase (COG0082; EC 4.2.3.5): EXIG_RS09220 (WP_012370665.1, 384 aa)
  5-O-(1-carboxyvinyl)-3-phosphoshikimate = chorismate + phosphate
- PheA, Chorismate mutase (COG1605; EC 5.4.99.5): EXIG_RS11445 (WP_012371112.1, 361 aa)
  chorismate = prephenate
- TrpE, Anthranilate/para-aminobenzoate synthases component I (COG0147): EXIG_RS00415 (WP_012368970.1, 462 aa), EXIG_RS04945 (WP_012369826.1, 464 aa)
- PabA, Anthranilate/para-aminobenzoate synthase component II (glutamine amidotransferase) (COG0512): EXIG_RS00420 (WP_012368971.1, 193 aa), EXIG_RS04950 (WP_012369827.1, 188 aa)
- TrpD, Anthranilate phosphoribosyltransferase glycosyltransferase domain (COG0547; EC 2.4.2.18): EXIG_RS04955 (WP_012369828.1, 339 aa)
  N-(5-phospho-beta-D-ribosyl)anthranilate + diphosphate = 5-phospho-alpha-D-ribose 1-diphosphate + anthranilate
- TrpF, Phosphoribosylanthranilate isomerase (COG0135; EC 5.3.1.24): EXIG_RS04965 (WP_012369830.1, 191 aa)
  N-(5-phospho-beta-D-ribosyl)anthranilate = 1-(2-carboxyphenylamino)-1-deoxy-D-ribulose 5-phosphate
- TrpC, Indole-3-glycerol phosphate synthase (COG0134; EC 4.1.1.48): EXIG_RS04960 (WP_012369829.1, 258 aa)
  1-(2-carboxyphenylamino)-1-deoxy-D-ribulose 5-phosphate + H(+) = (1S,2R)-1-C-(indol-3-yl)glycerol 3-phosphate + CO2 + H2O
- TrpA, Tryptophan synthase alpha chain (COG0159; EC 4.2.1.20): EXIG_RS04975 (WP_012369832.1, 259 aa)
  (1S,2R)-1-C-(indol-3-yl)glycerol 3-phosphate + L-serine = D-glyceraldehyde 3-phosphate + L-tryptophan + H2O
- TrpB, Tryptophan synthase beta chain (COG0133; EC 4.2.1.20): EXIG_RS04970 (WP_012369831.1, 399 aa)
  (1S,2R)-1-C-(indol-3-yl)glycerol 3-phosphate + L-serine = D-glyceraldehyde 3-phosphate + L-tryptophan + H2O
Not found in this genome: AroG1 (COG0722), AroG2 (COG3200), AroD (COG0710), AroK2 (COG1685), AroH (COG4401), PheA2 (COG0077), TyrA (COG0287), TrpB2 (COG1350)
